Fatty acid synthesis in Hafnia alvei ERR2221402
Subsystem of AGORA2 Hafnia alvei ERR2221402, a genome-scale metabolic model of Hafnia alvei ERR2221402, version 2.01. It holds 119 reactions and 13 genes.
Reactions are grouped by the subsystem they have in other AGORA2 strains.

1. enoyl-[acyl-carrier-protein] reductase (NADH) (n-C10:0), EC 1.3.1.9
   H+ + NADH + trans-Dec-2-enoyl-[acyl-carrier protein] -> Decanoyl-ACP (n-C10:0ACP) + NAD+  (cytoplasm)
   Genes: ERR2221402.contigs.RAST.CDS.2308

2. 3-oxoacyl-[acyl-carrier-protein] synthase (n-C12:0), EC 2.3.1.41
   Decanoyl-ACP (n-C10:0ACP) + H+ + Malonyl-[acyl-carrier protein] -> 3-Oxododecanoyl-[acyl-carrier protein] + acyl carrier protein + CO2  (cytoplasm)
   Genes: (ERR2221402.contigs.RAST.CDS.2420 and ERR2221402.contigs.RAST.CDS.2424) or ERR2221402.contigs.RAST.CDS.409

3. 3-oxoacyl-[acyl-carrier-protein] reductase (n-C12:0), EC 1.1.1.100
   3-Oxododecanoyl-[acyl-carrier protein] + H+ + NADPH <-> (R)-3-Hydroxydodecanoyl-[acyl-carrier protein] + NADP+  (cytoplasm)
   Genes: ERR2221402.contigs.RAST.CDS.3081 or ERR2221402.contigs.RAST.CDS.2422 or ERR2221402.contigs.RAST.CDS.2972 or ERR2221402.contigs.RAST.CDS.4456

4. Fatty-acyl-ACP synthase (n-C14:0ACP), reversed
   acyl carrier protein + CO2 + H2O + Myristoyl-ACP (n-C14:0ACP) + 2 NADP+ -> Dodecanoyl-ACP (n-C12:0ACP) + 3 H+ + Malonyl-[acyl-carrier protein] + 2 NADPH  (cytoplasm)

5. 3-oxoacyl-[acyl-carrier-protein] synthase (n-C14:0), EC 2.3.1.41
   Dodecanoyl-ACP (n-C12:0ACP) + H+ + Malonyl-[acyl-carrier protein] -> 3-Oxotetradecanoyl-[acyl-carrier protein] + acyl carrier protein + CO2  (cytoplasm)
   Genes: (ERR2221402.contigs.RAST.CDS.2424 and ERR2221402.contigs.RAST.CDS.2420) or ERR2221402.contigs.RAST.CDS.409

6. 3-oxoacyl-[acyl-carrier-protein] reductase (n-C14:0), EC 1.1.1.100
   3-Oxotetradecanoyl-[acyl-carrier protein] + H+ + NADPH <-> (R)-3-Hydroxytetradecanoyl-[acyl-carrier protein] + NADP+  (cytoplasm)
   Genes: ERR2221402.contigs.RAST.CDS.2422 or ERR2221402.contigs.RAST.CDS.2972 or ERR2221402.contigs.RAST.CDS.4456 or ERR2221402.contigs.RAST.CDS.3081

7. 3-oxoacyl-[acyl-carrier-protein] synthase (n-C10:0), EC 2.3.1.41
   H+ + Malonyl-[acyl-carrier protein] + Octanoyl-ACP (n-C8:0ACP) -> 3-Oxodecanoyl-[acyl-carrier protein] + acyl carrier protein + CO2  (cytoplasm)
   Genes: (ERR2221402.contigs.RAST.CDS.2420 and ERR2221402.contigs.RAST.CDS.2424) or ERR2221402.contigs.RAST.CDS.409

8. 3-oxoacyl-[acyl-carrier-protein] reductase (n-C10:0), EC 1.1.1.100
   3-Oxodecanoyl-[acyl-carrier protein] + H+ + NADPH <-> (R)-3-Hydroxydecanoyl-[acyl-carrier protein] + NADP+  (cytoplasm)
   Genes: ERR2221402.contigs.RAST.CDS.4456 or ERR2221402.contigs.RAST.CDS.2422 or ERR2221402.contigs.RAST.CDS.2972 or ERR2221402.contigs.RAST.CDS.3081

9. 10-methyl-undecanoyl-ACPmalonyl-[acyl-carrier-protein] C-acyltransferase (decarboxylating), EC 2.3.1.41
   10-methyl-undecanoyl-ACP + H+ + Malonyl-[acyl-carrier protein] -> 12-methyl-3-oxo-tridecanoyl-ACP + acyl carrier protein + CO2  (cytoplasm)
   Genes: ERR2221402.contigs.RAST.CDS.2424 and ERR2221402.contigs.RAST.CDS.2420

10. 12-methyl-3-oxo-tridecanoyl-ACPNADP+ oxidoreductase, EC 1.1.1.100
   12-methyl-3-oxo-tridecanoyl-ACP + H+ + NADPH <-> 12-methyl-3-hydroxy-tridecanoyl-ACP + NADP+  (cytoplasm)
   Genes: ERR2221402.contigs.RAST.CDS.4456 or ERR2221402.contigs.RAST.CDS.2422 or ERR2221402.contigs.RAST.CDS.2972 or ERR2221402.contigs.RAST.CDS.3081

11. 10-methyl-dodecanoyl-ACPmalonyl-[acyl-carrier-protein] C-acyltransferase (decarboxylating), EC 2.3.1.41
   10-methyl-dodecanoyl-ACP + H+ + Malonyl-[acyl-carrier protein] -> 12-methyl-3-oxo-tetra-decanoyl-ACP + acyl carrier protein + CO2  (cytoplasm)
   Genes: ERR2221402.contigs.RAST.CDS.2424 and ERR2221402.contigs.RAST.CDS.2420

12. 12-methyl-3-oxo-tetra-decanoyl-ACPNADP+ oxidoreductase, EC 1.1.1.100
   12-methyl-3-oxo-tetra-decanoyl-ACP + H+ + NADPH <-> 12-methyl-3-hydroxy-tetra-decanoyl-ACP + NADP+  (cytoplasm)
   Genes: ERR2221402.contigs.RAST.CDS.3081 or ERR2221402.contigs.RAST.CDS.4456 or ERR2221402.contigs.RAST.CDS.2422 or ERR2221402.contigs.RAST.CDS.2972

13. 12-methyl-3-hydroxy-tetra-decanoyl-ACP hydro-lyase, EC 4.2.1.59
   12-methyl-3-hydroxy-tetra-decanoyl-ACP -> 12-methyl-trans-tetra-dec-2-enoyl-ACP + H2O  (cytoplasm)

14. 12-methyl-trans-tetra-dec-2-enoyl-ACPNAD+ oxidoreductase (A-specific), EC 1.3.1.9
   12-methyl-trans-tetra-dec-2-enoyl-ACP + H+ + NADH -> 12-methyl-tetra-decanoyl-ACP + NAD+  (cytoplasm)
   Genes: ERR2221402.contigs.RAST.CDS.2308

15. 12-methyl-tetra-decanoyl-ACPmalonyl-[acyl-carrier-protein] C-acyltransferase (decarboxylating), EC 2.3.1.41
   12-methyl-tetra-decanoyl-ACP + H+ + Malonyl-[acyl-carrier protein] -> 14-methyl-3-oxo-hexa-decanoyl-ACP + acyl carrier protein + CO2  (cytoplasm)
   Genes: ERR2221402.contigs.RAST.CDS.2424 and ERR2221402.contigs.RAST.CDS.2420

16. 14-methyl-3-oxo-hexa-decanoyl-ACPNADP+ oxidoreductase, EC 1.1.1.100
   14-methyl-3-oxo-hexa-decanoyl-ACP + H+ + NADPH <-> 14-methyl-3-hydroxy-hexa-decanoyl-ACP + NADP+  (cytoplasm)
   Genes: ERR2221402.contigs.RAST.CDS.4456 or ERR2221402.contigs.RAST.CDS.2972 or ERR2221402.contigs.RAST.CDS.2422 or ERR2221402.contigs.RAST.CDS.3081

17. 14-methyl-3-hydroxy-hexa-decanoyl-ACP hydro-lyase, EC 4.2.1.59
   14-methyl-3-hydroxy-hexa-decanoyl-ACP -> 14-methyl-trans-hexa-dec-2-enoyl-ACP + H2O  (cytoplasm)

18. 14-methyl-trans-hexa-dec-2-enoyl-ACPNAD+ oxidoreductase (A-specific), EC 1.3.1.9
   14-methyl-trans-hexa-dec-2-enoyl-ACP + H+ + NADH -> 14-methyl-hexa-decanoyl-ACP + NAD+  (cytoplasm)
   Genes: ERR2221402.contigs.RAST.CDS.2308

19. 11-methyl-dodecanoyl-ACPmalonyl-[acyl-carrier-protein] C-acyltransferase (decarboxylating), EC 2.3.1.41
   11-methyl-dodecanoyl-ACP + H+ + Malonyl-[acyl-carrier protein] -> 13-methyl-3-oxo-tetra-decanoyl-ACP + acyl carrier protein + CO2  (cytoplasm)
   Genes: ERR2221402.contigs.RAST.CDS.2424 and ERR2221402.contigs.RAST.CDS.2420

20. 13-methyl-3-oxo-tetra-decanoyl-ACPNADP+ oxidoreductase, EC 1.1.1.100
   13-methyl-3-oxo-tetra-decanoyl-ACP + H+ + NADPH <-> 13-methyl-3-hydroxy-tetra-decanoyl-ACP + NADP+  (cytoplasm)
   Genes: ERR2221402.contigs.RAST.CDS.2422 or ERR2221402.contigs.RAST.CDS.2972 or ERR2221402.contigs.RAST.CDS.4456 or ERR2221402.contigs.RAST.CDS.3081

21. 13-methyl-3-hydroxy-tetra-decanoyl-ACP hydro-lyase, EC 4.2.1.59
   13-methyl-3-hydroxy-tetra-decanoyl-ACP -> 13-methyl-trans-tetra-dec-2-enoyl-ACP + H2O  (cytoplasm)

22. 13-methyl-trans-tetra-dec-2-enoyl-ACPNAD+ oxidoreductase (A-specific), EC 1.3.1.9
   13-methyl-trans-tetra-dec-2-enoyl-ACP + H+ + NADH -> 13-methyl-tetra-decanoyl-ACP + NAD+  (cytoplasm)
   Genes: ERR2221402.contigs.RAST.CDS.2308

23. 13-methyl-tetra-decanoyl-ACPmalonyl-[acyl-carrier-protein] C-acyltransferase (decarboxylating), EC 2.3.1.41
   13-methyl-tetra-decanoyl-ACP + H+ + Malonyl-[acyl-carrier protein] -> 15-methyl-3-oxo-hexa-decanoyl-ACP + acyl carrier protein + CO2  (cytoplasm)
   Genes: ERR2221402.contigs.RAST.CDS.2424 and ERR2221402.contigs.RAST.CDS.2420

24. 15-methyl-3-oxo-hexa-decanoyl-ACPNADP+ oxidoreductase, EC 1.1.1.100
   15-methyl-3-oxo-hexa-decanoyl-ACP + H+ + NADPH <-> 15-methyl-3-hydroxy-hexa-decanoyl-ACP + NADP+  (cytoplasm)
   Genes: ERR2221402.contigs.RAST.CDS.4456 or ERR2221402.contigs.RAST.CDS.2972 or ERR2221402.contigs.RAST.CDS.2422 or ERR2221402.contigs.RAST.CDS.3081

25. 15-methyl-3-hydroxy-hexa-decanoyl-ACP hydro-lyase, EC 4.2.1.59
   15-methyl-3-hydroxy-hexa-decanoyl-ACP -> 15-methyl-trans-hexa-dec-2-enoyl-ACP + H2O  (cytoplasm)

26. 15-methyl-trans-hexa-dec-2-enoyl-ACPNAD+ oxidoreductase (A-specific), EC 1.3.1.9
   15-methyl-trans-hexa-dec-2-enoyl-ACP + H+ + NADH -> 15-methyl-hexa-decanoyl-ACP + NAD+  (cytoplasm)
   Genes: ERR2221402.contigs.RAST.CDS.2308

27. 12-methyl-tridecanoyl-ACPmalonyl-[acyl-carrier-protein] C-acyltransferase (decarboxylating), EC 2.3.1.41
   12-methyl-tridecanoyl-ACP + H+ + Malonyl-[acyl-carrier protein] -> 14-methyl-3-oxo-pentadecanoyl-ACP + acyl carrier protein + CO2  (cytoplasm)
   Genes: ERR2221402.contigs.RAST.CDS.2420 and ERR2221402.contigs.RAST.CDS.2424

28. 14-methyl-3-oxo-pentadecanoyl-ACPNADP+ oxidoreductase, EC 1.1.1.100
   14-methyl-3-oxo-pentadecanoyl-ACP + H+ + NADPH <-> 14-methyl-3-hydroxy-pentadecanoyl-ACP + NADP+  (cytoplasm)
   Genes: ERR2221402.contigs.RAST.CDS.3081 or ERR2221402.contigs.RAST.CDS.2422 or ERR2221402.contigs.RAST.CDS.2972 or ERR2221402.contigs.RAST.CDS.4456

29. 3-oxoacyl-[acyl-carrier-protein] synthase (n-C16:0), EC 2.3.1.41
   H+ + Malonyl-[acyl-carrier protein] + Myristoyl-ACP (n-C14:0ACP) -> 3-Oxohexadecanoyl-[acyl-carrier protein] + acyl carrier protein + CO2  (cytoplasm)
   Genes: (ERR2221402.contigs.RAST.CDS.2424 and ERR2221402.contigs.RAST.CDS.2420) or ERR2221402.contigs.RAST.CDS.409

30. 3-oxoacyl-[acyl-carrier-protein] reductase (n-C16:0), EC 1.1.1.100
   3-Oxohexadecanoyl-[acyl-carrier protein] + H+ + NADPH <-> R-3-hydroxypalmitoyl-[acyl-carrier protein] + NADP+  (cytoplasm)
   Genes: ERR2221402.contigs.RAST.CDS.3081 or ERR2221402.contigs.RAST.CDS.4456 or ERR2221402.contigs.RAST.CDS.2972 or ERR2221402.contigs.RAST.CDS.2422

31. 3-oxoacyl-[acyl-carrier-protein] synthase (n-C18:0), EC 2.3.1.41
   H+ + Malonyl-[acyl-carrier protein] + Palmitoyl-ACP (n-C16:0ACP) -> 3-Oxooctadecanoyl-[acyl-carrier protein] + acyl carrier protein + CO2  (cytoplasm)
   Genes: ERR2221402.contigs.RAST.CDS.2420 and ERR2221402.contigs.RAST.CDS.2424

32. 3-oxoacyl-[acyl-carrier-protein] reductase (n-C18:0), EC 1.1.1.100
   3-Oxooctadecanoyl-[acyl-carrier protein] + H+ + NADPH <-> (R)-3-Hydroxyoctadecanoyl-[acyl-carrier protein] + NADP+  (cytoplasm)
   Genes: ERR2221402.contigs.RAST.CDS.4456 or ERR2221402.contigs.RAST.CDS.2422 or ERR2221402.contigs.RAST.CDS.2972 or ERR2221402.contigs.RAST.CDS.3081

33. 2-methylpropionyl-ACPmalonyl-[acyl-carrier-protein] C-acyltransferase (decarboxylating), EC 2.3.1.41
   2-methylpropionyl-ACP,isobutyryl-ACP + H+ + Malonyl-[acyl-carrier protein] -> 4-methyl-3-oxo-pentanoyl-ACP + acyl carrier protein + CO2  (cytoplasm)
   Genes: ERR2221402.contigs.RAST.CDS.2420 and ERR2221402.contigs.RAST.CDS.2424

34. 4-methyl-3-oxo-pentanoyl-ACPNADP+ oxidoreductase, EC 1.1.1.100
   4-methyl-3-oxo-pentanoyl-ACP + H+ + NADPH <-> 4-methyl-3-hydroxy-pentanoyl-ACP + NADP+  (cytoplasm)
   Genes: ERR2221402.contigs.RAST.CDS.3081 or ERR2221402.contigs.RAST.CDS.4456 or ERR2221402.contigs.RAST.CDS.2972 or ERR2221402.contigs.RAST.CDS.2422

35. 3-methylbutanoyl-ACPmalonyl-[acyl-carrier-protein] C-acyltransferase (decarboxylating), EC 2.3.1.41
   3-methylbutanoyl-ACP,isovaleryl-ACP + H+ + Malonyl-[acyl-carrier protein] -> 5-methyl-3-oxo-hexanoyl-ACP + acyl carrier protein + CO2  (cytoplasm)
   Genes: ERR2221402.contigs.RAST.CDS.2424 and ERR2221402.contigs.RAST.CDS.2420

36. 5-methyl-3-oxo-hexanoyl-ACPNADP+ oxidoreductase, EC 1.1.1.100
   5-methyl-3-oxo-hexanoyl-ACP + H+ + NADPH <-> 5-methyl-3-hydroxy-hexanoyl-ACP + NADP+  (cytoplasm)
   Genes: ERR2221402.contigs.RAST.CDS.3081 or ERR2221402.contigs.RAST.CDS.4456 or ERR2221402.contigs.RAST.CDS.2422 or ERR2221402.contigs.RAST.CDS.2972

37. 5-methyl-3-hydroxy-hexanoyl-ACP hydro-lyase, EC 4.2.1.59
   5-methyl-3-hydroxy-hexanoyl-ACP -> 5-methyl-trans-hex-2-enoyl-ACP + H2O  (cytoplasm)

38. 5-methyl-trans-hex-2-enoyl-ACPNAD+ oxidoreductase (A-specific), EC 1.3.1.9
   5-methyl-trans-hex-2-enoyl-ACP + H+ + NADH -> 5-methyl-hexanoyl-ACP + NAD+  (cytoplasm)
   Genes: ERR2221402.contigs.RAST.CDS.2308

39. 5-methyl-hexanoyl-ACPmalonyl-[acyl-carrier-protein] C-acyltransferase (decarboxylating), EC 2.3.1.41
   5-methyl-hexanoyl-ACP + H+ + Malonyl-[acyl-carrier protein] -> 7-methyl-3-oxo-octanoyl-ACP + acyl carrier protein + CO2  (cytoplasm)
   Genes: ERR2221402.contigs.RAST.CDS.2424 and ERR2221402.contigs.RAST.CDS.2420

40. 7-methyl-3-oxo-octanoyl-ACPNADP+ oxidoreductase, EC 1.1.1.100
   7-methyl-3-oxo-octanoyl-ACP + H+ + NADPH <-> 7-methyl-3-hydroxy-octanoyl-ACP + NADP+  (cytoplasm)
   Genes: ERR2221402.contigs.RAST.CDS.3081 or ERR2221402.contigs.RAST.CDS.4456 or ERR2221402.contigs.RAST.CDS.2972 or ERR2221402.contigs.RAST.CDS.2422

41. 7-methyl-3-hydroxy-octanoyl-ACP hydro-lyase, EC 4.2.1.59
   7-methyl-3-hydroxy-octanoyl-ACP -> 7-methyl-trans-oct-2-enoyl-ACP + H2O  (cytoplasm)

42. 7-methyl-trans-oct-2-enoyl-ACPNAD+ oxidoreductase (A-specific), EC 1.3.1.9
   7-methyl-trans-oct-2-enoyl-ACP + H+ + NADH -> 7-methyl-octanoyl-ACP + NAD+  (cytoplasm)
   Genes: ERR2221402.contigs.RAST.CDS.2308

43. 7-methyl-octanoyl-ACPmalonyl-[acyl-carrier-protein] C-acyltransferase (decarboxylating), EC 2.3.1.41
   7-methyl-octanoyl-ACP + H+ + Malonyl-[acyl-carrier protein] -> 9-methyl-3-oxo-decanoyl-ACP + acyl carrier protein + CO2  (cytoplasm)
   Genes: ERR2221402.contigs.RAST.CDS.2420 and ERR2221402.contigs.RAST.CDS.2424

44. 9-methyl-3-oxo-decanoyl-ACPNADP+ oxidoreductase, EC 1.1.1.100
   9-methyl-3-oxo-decanoyl-ACP + H+ + NADPH <-> 9-methyl-3-hydroxy-decanoyl-ACP + NADP+  (cytoplasm)
   Genes: ERR2221402.contigs.RAST.CDS.2422 or ERR2221402.contigs.RAST.CDS.2972 or ERR2221402.contigs.RAST.CDS.4456 or ERR2221402.contigs.RAST.CDS.3081

45. 9-methyl-3-hydroxy-decanoyl-ACP hydro-lyase, EC 4.2.1.59
   9-methyl-3-hydroxy-decanoyl-ACP -> 9-methyl-trans-dec-2-enoyl-ACP + H2O  (cytoplasm)

46. 9-methyl-trans-dec-2-enoyl-ACPNAD+ oxidoreductase (A-specific), EC 1.3.1.9
   9-methyl-trans-dec-2-enoyl-ACP + H+ + NADH -> 9-methyl-decanoyl-ACP + NAD+  (cytoplasm)
   Genes: ERR2221402.contigs.RAST.CDS.2308

47. 9-methyl-decanoyl-ACPmalonyl-[acyl-carrier-protein] C-acyltransferase (decarboxylating), EC 2.3.1.41
   9-methyl-decanoyl-ACP + H+ + Malonyl-[acyl-carrier protein] -> 11-methyl-3-oxo-dodecanoyl-ACP + acyl carrier protein + CO2  (cytoplasm)
   Genes: ERR2221402.contigs.RAST.CDS.2420 and ERR2221402.contigs.RAST.CDS.2424

48. 11-methyl-3-oxo-dodecanoyl-ACPNADP+ oxidoreductase, EC 1.1.1.100
   11-methyl-3-oxo-dodecanoyl-ACP + H+ + NADPH <-> 11-methyl-3-hydroxy-dodecanoyl-ACP + NADP+  (cytoplasm)
   Genes: ERR2221402.contigs.RAST.CDS.2422 or ERR2221402.contigs.RAST.CDS.2972 or ERR2221402.contigs.RAST.CDS.4456 or ERR2221402.contigs.RAST.CDS.3081

49. 11-methyl-3-hydroxy-dodecanoyl-ACP hydro-lyase, EC 4.2.1.59
   11-methyl-3-hydroxy-dodecanoyl-ACP -> 11-methyl-trans-dodec-2-enoyl-ACP + H2O  (cytoplasm)

50. 11-methyl-trans-dodec-2-enoyl-ACPNAD+ oxidoreductase (A-specific), EC 1.3.1.9
   11-methyl-trans-dodec-2-enoyl-ACP + H+ + NADH -> 11-methyl-dodecanoyl-ACP + NAD+  (cytoplasm)
   Genes: ERR2221402.contigs.RAST.CDS.2308

51. 4-methyl-3-oxo-hexanoyl-ACPmalonyl-[acyl-carrier-protein] C-acyltransferase (decarboxylating), EC 2.3.1.41
   2-methylbutanoyl-ACP,2-methylbutyryl-ACP + H+ + Malonyl-[acyl-carrier protein] -> 4-methyl-3-oxo-hexanoyl-ACP + acyl carrier protein + CO2  (cytoplasm)
   Genes: ERR2221402.contigs.RAST.CDS.2420 and ERR2221402.contigs.RAST.CDS.2424

52. 4-methyl-3-oxo-hexanoyl-ACPNADP+ oxidoreductase, EC 1.1.1.100
   4-methyl-3-oxo-hexanoyl-ACP + H+ + NADPH <-> 4-methyl-3-hydroxy-hexanoyl-ACP + NADP+  (cytoplasm)
   Genes: ERR2221402.contigs.RAST.CDS.2422 or ERR2221402.contigs.RAST.CDS.2972 or ERR2221402.contigs.RAST.CDS.4456 or ERR2221402.contigs.RAST.CDS.3081

53. 4-methyl-3-hydroxy-hexanoyl-ACP hydro-lyase, EC 4.2.1.59
   4-methyl-3-hydroxy-hexanoyl-ACP -> 4-methyl-trans-hex-2-enoyl-ACP + H2O  (cytoplasm)

54. 4-methyl-trans-hex-2-enoyl-ACPNAD+ oxidoreductase (A-specific), EC 1.3.1.9
   4-methyl-trans-hex-2-enoyl-ACP + H+ + NADH -> 4-methyl-hexanoyl-ACP + NAD+  (cytoplasm)
   Genes: ERR2221402.contigs.RAST.CDS.2308

55. 4-methyl-hexanoyl-ACPmalonyl-[acyl-carrier-protein] C-acyltransferase (decarboxylating), EC 2.3.1.41
   4-methyl-hexanoyl-ACP + H+ + Malonyl-[acyl-carrier protein] -> 6-methyl-3-oxo-octanoyl-ACP + acyl carrier protein + CO2  (cytoplasm)
   Genes: ERR2221402.contigs.RAST.CDS.2424 and ERR2221402.contigs.RAST.CDS.2420

56. 6-methyl-3-oxo-octanoyl-ACPNADP+ oxidoreductase, EC 1.1.1.100
   6-methyl-3-oxo-octanoyl-ACP + H+ + NADPH <-> 6-methyl-3-hydroxy-octanoyl-ACP + NADP+  (cytoplasm)
   Genes: ERR2221402.contigs.RAST.CDS.3081 or ERR2221402.contigs.RAST.CDS.2422 or ERR2221402.contigs.RAST.CDS.2972 or ERR2221402.contigs.RAST.CDS.4456

57. 6-methyl-3-hydroxy-octanoyl-ACP hydro-lyase, EC 4.2.1.59
   6-methyl-3-hydroxy-octanoyl-ACP -> 6-methyl-trans-oct-2-enoyl-ACP + H2O  (cytoplasm)

58. 6-methyl-trans-oct-2-enoyl-ACPNAD+ oxidoreductase (A-specific), EC 1.3.1.9
   6-methyl-trans-oct-2-enoyl-ACP + H+ + NADH -> 6-methyl-octanoyl-ACP + NAD+  (cytoplasm)
   Genes: ERR2221402.contigs.RAST.CDS.2308

59. 6-methyl-octanoyl-ACPmalonyl-[acyl-carrier-protein] C-acyltransferase (decarboxylating), EC 2.3.1.41
   6-methyl-octanoyl-ACP + H+ + Malonyl-[acyl-carrier protein] -> 8-methyl-3-oxo-decanoyl-ACP + acyl carrier protein + CO2  (cytoplasm)
   Genes: ERR2221402.contigs.RAST.CDS.2420 and ERR2221402.contigs.RAST.CDS.2424

60. 8-methyl-3-oxo-decanoyl-ACPNADP+ oxidoreductase, EC 1.1.1.100
   8-methyl-3-oxo-decanoyl-ACP + H+ + NADPH <-> 8-methyl-3-hydroxy-decanoyl-ACP + NADP+  (cytoplasm)
   Genes: ERR2221402.contigs.RAST.CDS.3081 or ERR2221402.contigs.RAST.CDS.2422 or ERR2221402.contigs.RAST.CDS.2972 or ERR2221402.contigs.RAST.CDS.4456

61. 8-methyl-3-hydroxy-decanoyl-ACP hydro-lyase, EC 4.2.1.59
   8-methyl-3-hydroxy-decanoyl-ACP -> 8-methyl-trans-dec-2-enoyl-ACP + H2O  (cytoplasm)

62. 8-methyl-trans-dec-2-enoyl-ACPNAD+ oxidoreductase (A-specific), EC 1.3.1.9
   8-methyl-trans-dec-2-enoyl-ACP + H+ + NADH -> 8-methyl-decanoyl-ACP + NAD+  (cytoplasm)
   Genes: ERR2221402.contigs.RAST.CDS.2308

63. 8-methyl-decanoyl-ACPmalonyl-[acyl-carrier-protein] C-acyltransferase (decarboxylating), EC 2.3.1.41
   8-methyl-decanoyl-ACP + H+ + Malonyl-[acyl-carrier protein] -> 10-methyl-3-oxo-dodecanoyl-ACP + acyl carrier protein + CO2  (cytoplasm)
   Genes: ERR2221402.contigs.RAST.CDS.2424 and ERR2221402.contigs.RAST.CDS.2420

64. 10-methyl-3-oxo-dodecanoyl-ACPNADP+ oxidoreductase, EC 1.1.1.100
   10-methyl-3-oxo-dodecanoyl-ACP + H+ + NADPH <-> 10-methyl-3-hydroxy-dodecanoyl-ACP + NADP+  (cytoplasm)
   Genes: ERR2221402.contigs.RAST.CDS.4456 or ERR2221402.contigs.RAST.CDS.2422 or ERR2221402.contigs.RAST.CDS.2972 or ERR2221402.contigs.RAST.CDS.3081

65. 10-methyl-3-hydroxy-dodecanoyl-ACP hydro-lyase, EC 4.2.1.59
   10-methyl-3-hydroxy-dodecanoyl-ACP -> 10-methyl-trans-dodec-2-enoyl-ACP + H2O  (cytoplasm)

66. 10-methyl-trans-dodec-2-enoyl-ACPNAD+ oxidoreductase (A-specific), EC 1.3.1.9
   10-methyl-trans-dodec-2-enoyl-ACP + H+ + NADH -> 10-methyl-dodecanoyl-ACP + NAD+  (cytoplasm)
   Genes: ERR2221402.contigs.RAST.CDS.2308

67. 4-methyl-pentanoyl-ACPmalonyl-[acyl-carrier-protein] C-acyltransferase (decarboxylating), EC 2.3.1.41
   4-methyl-pentanoyl-ACP + H+ + Malonyl-[acyl-carrier protein] -> 6-methyl-3-oxo-heptanoyl-ACP + acyl carrier protein + CO2  (cytoplasm)
   Genes: ERR2221402.contigs.RAST.CDS.2424 and ERR2221402.contigs.RAST.CDS.2420

68. 6-methyl-3-oxo-heptanoyl-ACPNADP+ oxidoreductase, EC 1.1.1.100
   6-methyl-3-oxo-heptanoyl-ACP + H+ + NADPH <-> 6-methyl-3-hydroxy-heptanoyl-ACP + NADP+  (cytoplasm)
   Genes: ERR2221402.contigs.RAST.CDS.3081 or ERR2221402.contigs.RAST.CDS.4456 or ERR2221402.contigs.RAST.CDS.2972 or ERR2221402.contigs.RAST.CDS.2422

69. 3-oxoacyl-[acyl-carrier-protein] synthase (n-C6:0), EC 2.3.1.41
   Butyryl-ACP (n-C4:0ACP) + H+ + Malonyl-[acyl-carrier protein] -> 3-Oxohexanoyl-[acyl-carrier protein] + acyl carrier protein + CO2  (cytoplasm)
   Genes: (ERR2221402.contigs.RAST.CDS.2420 and ERR2221402.contigs.RAST.CDS.2424) or ERR2221402.contigs.RAST.CDS.409

70. 3-oxoacyl-[acyl-carrier-protein] reductase (n-C6:0), EC 1.1.1.100
   3-Oxohexanoyl-[acyl-carrier protein] + H+ + NADPH <-> (R)-3-Hydroxyhexanoyl-[acyl-carrier protein] + NADP+  (cytoplasm)
   Genes: ERR2221402.contigs.RAST.CDS.2972 or ERR2221402.contigs.RAST.CDS.2422 or ERR2221402.contigs.RAST.CDS.4456 or ERR2221402.contigs.RAST.CDS.3081

71. 6-methyl-heptanoyl-ACPmalonyl-[acyl-carrier-protein] C-acyltransferase (decarboxylating), EC 2.3.1.41
   6-methyl-heptanoyl-ACP + H+ + Malonyl-[acyl-carrier protein] -> 8-methyl-3-oxo-nonanoyl-ACP + acyl carrier protein + CO2  (cytoplasm)
   Genes: ERR2221402.contigs.RAST.CDS.2424 and ERR2221402.contigs.RAST.CDS.2420

72. 8-methyl-3-oxo-nonanoyl-ACPNADP+ oxidoreductase, EC 1.1.1.100
   8-methyl-3-oxo-nonanoyl-ACP + H+ + NADPH <-> 8-methyl-3-hydroxy-nonanoyl-ACP + NADP+  (cytoplasm)
   Genes: ERR2221402.contigs.RAST.CDS.3081 or ERR2221402.contigs.RAST.CDS.2422 or ERR2221402.contigs.RAST.CDS.2972 or ERR2221402.contigs.RAST.CDS.4456

73. 3-oxoacyl-[acyl-carrier-protein] synthase (n-C8:0), EC 2.3.1.41
   H+ + Hexanoyl-ACP (n-C6:0ACP) + Malonyl-[acyl-carrier protein] -> 3-Oxooctanoyl-[acyl-carrier protein] + acyl carrier protein + CO2  (cytoplasm)
   Genes: (ERR2221402.contigs.RAST.CDS.2420 and ERR2221402.contigs.RAST.CDS.2424) or ERR2221402.contigs.RAST.CDS.409

74. 3-oxoacyl-[acyl-carrier-protein] reductase (n-C8:0), EC 1.1.1.100
   3-Oxooctanoyl-[acyl-carrier protein] + H+ + NADPH <-> (R)-3-Hydroxyoctanoyl-[acyl-carrier protein] + NADP+  (cytoplasm)
   Genes: ERR2221402.contigs.RAST.CDS.3081 or ERR2221402.contigs.RAST.CDS.2422 or ERR2221402.contigs.RAST.CDS.2972 or ERR2221402.contigs.RAST.CDS.4456

75. 8-methyl-nonanoyl-ACPmalonyl-[acyl-carrier-protein] C-acyltransferase (decarboxylating), EC 2.3.1.41
   8-methyl-nonanoyl-ACP + H+ + Malonyl-[acyl-carrier protein] -> 10-methyl-3-oxo-undecanoyl-ACP + acyl carrier protein + CO2  (cytoplasm)
   Genes: ERR2221402.contigs.RAST.CDS.2424 and ERR2221402.contigs.RAST.CDS.2420

76. 10-methyl-3-oxo-undecanoyl-ACPNADP+ oxidoreductase, EC 1.1.1.100
   10-methyl-3-oxo-undecanoyl-ACP + H+ + NADPH <-> 10-methyl-3-hydroxy-undecanoyl-ACP + NADP+  (cytoplasm)
   Genes: ERR2221402.contigs.RAST.CDS.4456 or ERR2221402.contigs.RAST.CDS.2422 or ERR2221402.contigs.RAST.CDS.2972 or ERR2221402.contigs.RAST.CDS.3081

77. beta-ketoacyl-ACP synthase, EC 2.3.1.41
   Acetyl-ACP + H+ + Malonyl-[acyl-carrier protein] -> acyl carrier protein + Acetoacetyl-ACP + CO2  (cytoplasm)
   Genes: (ERR2221402.contigs.RAST.CDS.2424 and ERR2221402.contigs.RAST.CDS.2420) or ERR2221402.contigs.RAST.CDS.409

78. 3-oxoacyl-[acyl-carrier-protein] reductase (n-C4:0), EC 1.1.1.100
   Acetoacetyl-ACP + H+ + NADPH <-> (3R)-3-Hydroxyacyl-[acyl-carrier protein] + NADP+  (cytoplasm)
   Genes: ERR2221402.contigs.RAST.CDS.3081 or ERR2221402.contigs.RAST.CDS.4456 or ERR2221402.contigs.RAST.CDS.2422 or ERR2221402.contigs.RAST.CDS.2972

79. 10-methyl-trans-undec-2-enoyl-ACPNAD+ oxidoreductase (A-specific), EC 1.3.1.9
   10-methyl-trans-undec-2-enoyl-ACP + H+ + NADH -> 10-methyl-undecanoyl-ACP + NAD+  (cytoplasm)
   Genes: ERR2221402.contigs.RAST.CDS.2308

80. enoyl-[acyl-carrier-protein] reductase (NADH) (n-C12:0), EC 1.3.1.9
   H+ + NADH + trans-Dodec-2-enoyl-[acyl-carrier protein] -> Dodecanoyl-ACP (n-C12:0ACP) + NAD+  (cytoplasm)
   Genes: ERR2221402.contigs.RAST.CDS.2308

81. 12-methyl-trans-tridec-2-enoyl-ACPNAD+ oxidoreductase (A-specific), EC 1.3.1.9
   12-methyl-trans-tridec-2-enoyl-ACP + H+ + NADH -> 12-methyl-tridecanoyl-ACP + NAD+  (cytoplasm)
   Genes: ERR2221402.contigs.RAST.CDS.2308

82. enoyl-[acyl-carrier-protein] reductase (NADH) (n-C14:0), EC 1.3.1.9
   H+ + NADH + trans-Tetradec-2-enoyl-[acyl-carrier protein] -> Myristoyl-ACP (n-C14:0ACP) + NAD+  (cytoplasm)
   Genes: ERR2221402.contigs.RAST.CDS.2308

83. 14-methyl-trans-pentadec-2-enoyl-ACPNAD+ oxidoreductase (A-specific), EC 1.3.1.9
   14-methyl-trans-pentadec-2-enoyl-ACP + H+ + NADH -> 14-methyl-pentadecanoyl-ACP + NAD+  (cytoplasm)
   Genes: ERR2221402.contigs.RAST.CDS.2308

84. enoyl-[acyl-carrier-protein] reductase (NADH) (n-C16:0), EC 1.3.1.9
   H+ + NADH + trans-Hexadec-2-enoyl-[acyl-carrier protein] -> NAD+ + Palmitoyl-ACP (n-C16:0ACP)  (cytoplasm)
   Genes: ERR2221402.contigs.RAST.CDS.2308

85. enoyl-[acyl-carrier-protein] reductase (NADH) (n-C18:0), EC 1.3.1.9
   H+ + NADH + trans-octadec-2-enoyl-[acyl-carrier protein] -> NAD+ + Octadecanoyl-ACP (n-C18:0ACP)  (cytoplasm)
   Genes: ERR2221402.contigs.RAST.CDS.2308

86. enoyl-[acyl-carrier-protein] reductase (NADH) (n-C4:0), EC 1.3.1.9
   But-2-enoyl-[acyl-carrier protein] + H+ + NADH -> Butyryl-ACP (n-C4:0ACP) + NAD+  (cytoplasm)
   Genes: ERR2221402.contigs.RAST.CDS.2308

87. 4-methyl-trans-pent-2-enoyl-ACPNAD+ oxidoreductase (A-specific), EC 1.3.1.9
   4-methyl-trans-pent-2-enoyl-ACP + H+ + NADH -> 4-methyl-pentanoyl-ACP + NAD+  (cytoplasm)
   Genes: ERR2221402.contigs.RAST.CDS.2308

88. enoyl-[acyl-carrier-protein] reductase (NADH) (n-C6:0), EC 1.3.1.9
   H+ + NADH + trans-Hex-2-enoyl-[acyl-carrier protein] -> Hexanoyl-ACP (n-C6:0ACP) + NAD+  (cytoplasm)
   Genes: ERR2221402.contigs.RAST.CDS.2308

89. 6-methyl-trans-hept-2-enoyl-ACPNAD+ oxidoreductase (A-specific), EC 1.3.1.9
   6-methyl-trans-hept-2-enoyl-ACP + H+ + NADH -> 6-methyl-heptanoyl-ACP + NAD+  (cytoplasm)
   Genes: ERR2221402.contigs.RAST.CDS.2308

90. enoyl-[acyl-carrier-protein] reductase (NADH) (n-C8:0), EC 1.3.1.9
   H+ + NADH + trans-Oct-2-enoyl-[acyl-carrier protein] -> NAD+ + Octanoyl-ACP (n-C8:0ACP)  (cytoplasm)
   Genes: ERR2221402.contigs.RAST.CDS.2308

91. 8-methyl-trans-non-2-enoyl-ACPNAD+ oxidoreductase (A-specific), EC 1.3.1.9
   8-methyl-trans-non-2-enoyl-ACP + H+ + NADH -> 8-methyl-nonanoyl-ACP + NAD+  (cytoplasm)
   Genes: ERR2221402.contigs.RAST.CDS.2308

92. 3-hydroxyacyl-CoA dehydratase (3-hydroxyisobutyryl-CoA), EC 4.2.1.17
   2-Methylprop-2-enoyl-CoA + H2O -> (S)-3-Hydroxyisobutyryl-CoA  (cytoplasm)
   Genes: ERR2221402.contigs.RAST.CDS.393 or ERR2221402.contigs.RAST.CDS.446

93. 2-Methylprop-2-enoyl-CoA (2-Methylbut-2-enoyl-CoA), EC 4.2.1.17
   2-methylcrotonoyl-CoA(4-) + H2O <-> (2S,3S)-3-hydroxy-2-methylbutanoyl-CoA(4-)  (cytoplasm)
   Genes: ERR2221402.contigs.RAST.CDS.393 or ERR2221402.contigs.RAST.CDS.446

94. 3-hydroxyacyl-CoA dehydrogenase (2-Methylacetoacetyl-CoA), EC 1.1.1.35
   (2S,3S)-3-hydroxy-2-methylbutanoyl-CoA(4-) + NAD+ <-> 2-methylacetoacetyl-CoA(4-) + H+ + NADH  (cytoplasm)
   Genes: unknown gene and (ERR2221402.contigs.RAST.CDS.446 or ERR2221402.contigs.RAST.CDS.393)

95. Fatty-Acid- Coenzyme A Ligase (Tetradecanoate), EC 6.2.1.3
   ATP + CoA + tetradecanoate (n-C14:0) -> AMP + Diphosphate + Tetradecanoyl-CoA (n-C14:0CoA)  (cytoplasm)
   Genes: ERR2221402.contigs.RAST.CDS.4229 or ERR2221402.contigs.RAST.CDS.1060 or ERR2221402.contigs.RAST.CDS.877

96. C160 Fatty Acid Activation, EC 6.2.1.3
   ATP + CoA + Hexadecanoate (n-C16:0) -> AMP + Palmitoyl-CoA (n-C16:0CoA) + Diphosphate  (cytoplasm)
   Genes: ERR2221402.contigs.RAST.CDS.4229 or ERR2221402.contigs.RAST.CDS.877 or ERR2221402.contigs.RAST.CDS.1060

97. Fatty-Acid- Coenzyme A Ligase (Hexadecenoate)
   ATP + CoA + Hexadecenoate (n-C16:1) <-> AMP + Hexadecenoyl-CoA (n-C16:1CoA) + Diphosphate  (cytoplasm)
   Genes: ERR2221402.contigs.RAST.CDS.4229 or ERR2221402.contigs.RAST.CDS.877 or ERR2221402.contigs.RAST.CDS.1060

98. C180 Fatty Acid Activation, EC 6.2.1.3
   ATP + CoA + octadecanoate (n-C18:0) -> AMP + Diphosphate + Stearoyl-CoA (n-C18:0CoA)  (cytoplasm)
   Genes: ERR2221402.contigs.RAST.CDS.4229 or ERR2221402.contigs.RAST.CDS.1060 or ERR2221402.contigs.RAST.CDS.877

99. C181 Fatty Acid Activation, EC 6.2.1.3
   ATP + CoA + octadecenoate (n-C18:1) -> AMP + Octadecenoyl-CoA (n-C18:1CoA) + Diphosphate  (cytoplasm)
   Genes: ERR2221402.contigs.RAST.CDS.4229 or ERR2221402.contigs.RAST.CDS.877 or ERR2221402.contigs.RAST.CDS.1060

100. fatty-acid--CoA ligase (ANTEISO15), EC 6.2.1.3
   ATP + CoA + Fatty acid (Anteiso-C15:0) <-> fa4coa,Anteiso-C15:0 CoA Anteisopentadecanoyl-CoA + AMP + Diphosphate  (cytoplasm)
   Genes: ERR2221402.contigs.RAST.CDS.877 or ERR2221402.contigs.RAST.CDS.1060 or ERR2221402.contigs.RAST.CDS.4229

101. fatty-acid--CoA ligase (ANTEISO17), EC 6.2.1.3
   ATP + CoA + Fatty acid (Anteiso-C17:0) <-> fa12coa,Anteiso-C17:0 CoA Anteisoheptadecanoyl-CoA + AMP + Diphosphate  (cytoplasm)
   Genes: ERR2221402.contigs.RAST.CDS.1060 or ERR2221402.contigs.RAST.CDS.877 or ERR2221402.contigs.RAST.CDS.4229

102. fatty-acid--CoA ligase (ISO14), EC 6.2.1.3
   ATP + CoA + Fatty acid (Iso-C14:0) <-> AMP + fa1coa,Iso-C14:0 CoA Isotetradecanoyl-CoA + Diphosphate  (cytoplasm)
   Genes: ERR2221402.contigs.RAST.CDS.4229 or ERR2221402.contigs.RAST.CDS.1060 or ERR2221402.contigs.RAST.CDS.877

103. fatty-acid--CoA ligase (ISO15), EC 6.2.1.3
   ATP + CoA + Fatty acid (Iso-C15:0) <-> AMP + fa3coa,Iso-C15:0 CoA Isopentadecanoyl-CoA + Diphosphate  (cytoplasm)
   Genes: ERR2221402.contigs.RAST.CDS.877 or ERR2221402.contigs.RAST.CDS.1060 or ERR2221402.contigs.RAST.CDS.4229

104. fatty-acid--CoA ligase (ISO16), EC 6.2.1.3
   ATP + CoA + Fatty acid (iso-C16:0) <-> AMP + fa6coa,Iso-C16:0 CoA Isohexadecanoyl-CoA + Diphosphate  (cytoplasm)
   Genes: ERR2221402.contigs.RAST.CDS.4229 or ERR2221402.contigs.RAST.CDS.1060 or ERR2221402.contigs.RAST.CDS.877

105. fatty-acid--CoA ligase (ISO17), EC 6.2.1.3
   ATP + CoA + Fatty acid (Iso-C17:0) <-> AMP + fa11coa, Iso-C17:0 CoA Isoheptadecanoyl-CoA + Diphosphate  (cytoplasm)
   Genes: ERR2221402.contigs.RAST.CDS.1060 or ERR2221402.contigs.RAST.CDS.877 or ERR2221402.contigs.RAST.CDS.4229

106. 3-hydroxyacyl-CoA dehydrogenase (acetoacetyl-CoA), EC 1.1.1.35
   Acetoacetyl-CoA + H+ + NADH <-> (S)-3-hydroxybutanoyl-CoA(4-) + NAD+  (cytoplasm)
   Genes: (ERR2221402.contigs.RAST.CDS.393 or ERR2221402.contigs.RAST.CDS.446) and unknown gene

107. 3-hydroxyacyl-CoA dehydratase (3-hydroxybutanoyl-CoA), EC 4.2.1.17
   (S)-3-hydroxybutanoyl-CoA(4-) <-> crotonoyl-CoA(4-) + H2O  (cytoplasm)
   Genes: ERR2221402.contigs.RAST.CDS.393 or ERR2221402.contigs.RAST.CDS.446

108. 3-hydroxyacyl-CoA dehydrogenase (3-oxohexanoyl-CoA), EC 1.1.1.35
   3-Oxohexanoyl-CoA + H+ + NADH <-> (S)-3-Hydroxyhexanoyl-CoA + NAD+  (cytoplasm)
   Genes: (ERR2221402.contigs.RAST.CDS.446 or ERR2221402.contigs.RAST.CDS.393) and unknown gene

109. 3-hydroxyacyl-CoA dehydrogenase (3-oxooctanoyl-CoA), EC 1.1.1.35
   3-Oxooctanoyl-CoA + H+ + NADH <-> (S)-3-Hydroxyoctanoyl-CoA + NAD+  (cytoplasm)
   Genes: unknown gene and (ERR2221402.contigs.RAST.CDS.446 or ERR2221402.contigs.RAST.CDS.393)

110. 3-hydroxyacyl-CoA dehydratase (3-hydroxyoctanoyl-CoA), EC 4.2.1.17
   (S)-3-Hydroxyoctanoyl-CoA <-> H2O + trans-Oct-2-enoyl-CoA  (cytoplasm)
   Genes: ERR2221402.contigs.RAST.CDS.393 or ERR2221402.contigs.RAST.CDS.446

111. 3-hydroxyacyl-CoA dehydrogenase (3-oxodecanoyl-CoA), EC 1.1.1.35
   3-Oxodecanoyl-CoA + H+ + NADH <-> (S)-3-Hydroxydecanoyl-CoA + NAD+  (cytoplasm)
   Genes: (ERR2221402.contigs.RAST.CDS.446 or ERR2221402.contigs.RAST.CDS.393) and unknown gene

112. 3-hydroxyacyl-CoA dehydratase (3-hydroxydecanoyl-CoA), EC 4.2.1.17
   (S)-3-Hydroxydecanoyl-CoA <-> trans-Dec-2-enoyl-CoA + H2O  (cytoplasm)
   Genes: ERR2221402.contigs.RAST.CDS.446 or ERR2221402.contigs.RAST.CDS.393

113. 3-hydroxyacyl-CoA dehydrogenase (3-oxododecanoyl-CoA), EC 1.1.1.35
   3-Oxododecanoyl-CoA + H+ + NADH <-> (S)-3-Hydroxydodecanoyl-CoA + NAD+  (cytoplasm)
   Genes: unknown gene and (ERR2221402.contigs.RAST.CDS.393 or ERR2221402.contigs.RAST.CDS.446)

114. 3-hydroxyacyl-CoA dehydratase (3-hydroxydodecanoyl-CoA), EC 4.2.1.17
   (S)-3-Hydroxydodecanoyl-CoA <-> trans-Dodec-2-enoyl-CoA + H2O  (cytoplasm)
   Genes: ERR2221402.contigs.RAST.CDS.393 or ERR2221402.contigs.RAST.CDS.446

115. 3-hydroxyacyl-CoA dehydrogenase (3-oxotetradecanoyl-CoA), EC 1.1.1.35
   3-Oxotetradecanoyl-CoA + H+ + NADH <-> (S)-3-Hydroxytetradecanoyl-CoA + NAD+  (cytoplasm)
   Genes: (ERR2221402.contigs.RAST.CDS.446 or ERR2221402.contigs.RAST.CDS.393) and unknown gene

116. 3-hydroxyacyl-CoA dehydratase (3-hydroxytetradecanoyl-CoA), EC 4.2.1.17
   (S)-3-Hydroxytetradecanoyl-CoA <-> H2O + trans-Tetradec-2-enoyl-CoA  (cytoplasm)
   Genes: ERR2221402.contigs.RAST.CDS.446 or ERR2221402.contigs.RAST.CDS.393

117. 3-hydroxyacyl-CoA dehydrogenase (3-oxohexadecanoyl-CoA), EC 1.1.1.35
   3-oxopalmitoyl-CoA(4-) + H+ + NADH <-> (S)-3-Hydroxyhexadecanoyl-CoA + NAD+  (cytoplasm)
   Genes: unknown gene and (ERR2221402.contigs.RAST.CDS.393 or ERR2221402.contigs.RAST.CDS.446)

118. 3-hydroxyacyl-CoA dehydratase (3-hydroxyhexadecanoyl-CoA), EC 4.2.1.17
   (S)-3-Hydroxyhexadecanoyl-CoA <-> H2O + trans-Hexadec-2-enoyl-CoA  (cytoplasm)
   Genes: ERR2221402.contigs.RAST.CDS.393 or ERR2221402.contigs.RAST.CDS.446

119. 3-hydroxyadipyl-CoA dehydrogenase (NADH), EC 1.1.1.35
   (3S)-3-Hydroxyadipyl-CoA + NAD+ -> H+ + NADH + 3-Oxoadipyl-CoA  (cytoplasm)
   Genes: unknown gene and (ERR2221402.contigs.RAST.CDS.393 or ERR2221402.contigs.RAST.CDS.446)

Genes: ERR2221402.contigs.RAST.CDS.4456, ERR2221402.contigs.RAST.CDS.2422, ERR2221402.contigs.RAST.CDS.2972, ERR2221402.contigs.RAST.CDS.3081, ERR2221402.contigs.RAST.CDS.2420, ERR2221402.contigs.RAST.CDS.2424, ERR2221402.contigs.RAST.CDS.409, ERR2221402.contigs.RAST.CDS.2308, ERR2221402.contigs.RAST.CDS.393, ERR2221402.contigs.RAST.CDS.446, ERR2221402.contigs.RAST.CDS.4229, ERR2221402.contigs.RAST.CDS.1060, ERR2221402.contigs.RAST.CDS.877